Fructose and mannose metabolism in Paraburkholderia fungorum
Subsystem of Paraburkholderia_fungorum_MAG_06_testmultiplegenomes (TheMEMOLab/SalmonMicrobialGenomeAtlas_SMGA), a genome-scale metabolic model of Paraburkholderia fungorum. It holds 7 reactions and 7 genes.

- D-Fructose 1-phosphate <-> Dihydroxyacetone phosphate + D-Glyceraldehyde in the cytosol. D-Fructose 1-Phosphate D-Glyceraldehyde-3-Phosphate-Lyase (EC 4.1.2.13), encoded by Paraburkholderia_fungorum_MAG_06__testmultiplegenomes.RAST.CDS.1492.
- GTP + H+ + D-Mannose 1-phosphate -> GDP-alpha-D-mannose(2-) + Diphosphate in the cytosol. mannose-1-phosphate guanylyltransferase (EC 2.7.7.13), encoded by Paraburkholderia_fungorum_MAG_06__testmultiplegenomes.RAST.CDS.1959.
- GDP + H+ + D-Mannose 1-phosphate -> GDP-alpha-D-mannose(2-) + phosphate in the cytosol. Mannose-1-Phosphate Guanylyltransferase (GDP) (EC 2.7.7.22), encoded by Paraburkholderia_fungorum_MAG_06__testmultiplegenomes.RAST.CDS.1959.
- D-Mannose 6-phosphate <-> D-Fructose 6-phosphate in the cytosol. Mannose-6-Phosphate Isomerase (EC 5.3.1.8), encoded by Paraburkholderia_fungorum_MAG_06__testmultiplegenomes.RAST.CDS.1959 or Paraburkholderia_fungorum_MAG_06__testmultiplegenomes.RAST.CDS.2099 or Paraburkholderia_fungorum_MAG_06__testmultiplegenomes.RAST.CDS.2442.
- D-Mannose <-> D-Fructose in the cytosol. mannose isomerase, encoded by Paraburkholderia_fungorum_MAG_06__testmultiplegenomes.RAST.CDS.507.
- ATP + D-Fructose -> ADP + D-Fructose 6-phosphate + H+ in the cytosol. Hexokinase (D-Fructose:ATP) (EC 2.7.1.1, 2.7.1.4), encoded by Paraburkholderia_fungorum_MAG_06__testmultiplegenomes.RAST.CDS.508.
- D-glucose <-> D-Fructose in the cytosol. xylose isomerase (EC 5.3.1.5), encoded by Paraburkholderia_fungorum_MAG_06__testmultiplegenomes.RAST.CDS.239.